Organism: Populus alba x Populus glandulosa

Receptors in cell-cell communication lists:
Pag.A02G000496.2.v3.1: listed by PlantPhoneDB; from orthologs
Pag.A02G000496.3.v3.1: listed by PlantPhoneDB; from orthologs
Pag.A09G001333.1.v3.1: listed by PlantPhoneDB; from orthologs
Pag.A09G001333.2.v3.1: listed by PlantPhoneDB; from orthologs
Pag.B09G001402.1.v3.1: listed by PlantPhoneDB; from orthologs

Ligand: Pag.B16G000261.2.v3.1